Organism: Tarenaya hassleriana
Source: MapMan bin assignment (PLAZA 5.0)

Ribose isomerase (5):
THA.LOC104802829, THA.LOC104805059, THA.LOC104818637, THA.LOC104823893, THA.LOC104824150

3-epimerase (1):
THA.LOC104819103

Transketolase (3):
THA.LOC104815243, THA.LOC104817240, THA.LOC104802453

Transaldolase (1):
THA.LOC104807252

MapMan bin: Carbohydrate metabolism > oxidative pentose phosphate pathway > non-oxidative phase
Identifier: 3.9.2
Parent bin: Carbohydrate metabolism > oxidative pentose phosphate pathway
Child terms with annotated genes: Carbohydrate metabolism > oxidative pentose phosphate pathway > non-oxidative phase > ribose 5-phosphate isomerase (5); Carbohydrate metabolism > oxidative pentose phosphate pathway > non-oxidative phase > ribulose-phosphate 3-epimerase (1); Carbohydrate metabolism > oxidative pentose phosphate pathway > non-oxidative phase > transketolase (3); Carbohydrate metabolism > oxidative pentose phosphate pathway > non-oxidative phase > transaldolase (1)
